AMP biosynthesis via de novo pathway in Actinoplanes teichomyceticus

Class: Purine metabolism. Proteins placed by automatic annotation (unreviewed entries).

Sub-pathway: AMP from IMP
Step 1 of 2: adenylosuccinate synthase (EC 6.3.4.4). Genes: purA (FHX34_104710, A0A561VS41), purA (FHX34_1011554, A0A561WRT4)
  IMP + L-aspartate + GTP = N(6)-(1,2-dicarboxyethyl)-AMP + GDP + phosphate + 2 H(+) [RHEA:15753]
Step 2 of 2: adenylosuccinate lyase (EC 4.3.2.2). Genes: FHX34_1011559 (A0A561WRS7)
  (2S)-2-[5-amino-1-(5-phospho-beta-D-ribosyl)imidazole-4-carboxamido]succinate = 5-amino-1-(5-phospho-beta-D-ribosyl)imidazole-4-carboxamide + fumarate [RHEA:23920]
  N(6)-(1,2-dicarboxyethyl)-AMP = fumarate + AMP [RHEA:16853]
